Pathway: Ribosome biogenesis in eukaryotes - Nasonia vitripennis (jewel wasp)
KEGG pathway nvi03008
Organism: Nasonia vitripennis (jewel wasp) (Eukaryotes > Animals > Insects > Hymenoptera)
Projected from a reference pathway through KEGG orthologs, so not all of it need apply to this organism.
Class: Genetic Information Processing > Translation

Ribosomes are the cellular factories responsible for making proteins. In eukaryotes, ribosome biogenesis involves the production and correct assembly of four rRNAs and about 80 ribosomal proteins. It requires hundreds of factors not present in the mature particle. In the absence of these proteins, ribosome biogenesis is stalled and cell growth is terminated even under optimal growth conditions. The primary pre-rRNA transcript is assembled into the 90S pre-ribosome, which contains both 40S and 60S assembly factors. Within this complex, the pre-rRNA is cleaved. pre-60S ribosomes are subjected to several sequential processing steps in the nucleoplasm involving numerous assembly intermediates before it is exported to the cytoplasm and matured into the 60S ribosomal subunit. The pre-40S ribosome is matured to the small ribosomal subunit in the cytoplasm by cleavage.

Genes
- CkIIbeta (100118343): casein kinase II subunit beta isoform X3 [K03115]
- CkIIalpha (100121624): casein kinase II alpha subunit [K03097; EC 2.7.11.1]
- Mat89Ba (100123391): nucleolar protein 6 [K14544]
- 100123120: ribosomal RNA-processing protein 7 homolog A [K14545]
- 100120915: WD repeat-containing protein 43 [K14546]
- l(3)72Dn (100119913): U3 small nucleolar RNA-associated protein 4 homolog [K14548]
- 100123359: U3 small nucleolar RNA-associated protein 15 homolog [K14549]
- l(2)k09022 (100121082): HEAT repeat-containing protein 1 isoform X1 [K14550]
- l(2)05287 (100118741): WD repeat-containing protein 75 [K14552]
- wcd (100120594): U3 small nucleolar RNA-associated protein 18 homolog [K14553]
- 100679400: WD repeat-containing protein 36 [K14554]
- 100117610: transducin beta-like protein 3 [K14555]
- 100120590: WD repeat-containing protein 3 [K14556]
- 100114618: U3 small nucleolar RNA-associated protein 6 homolog [K14557]
- 100116139: periodic tryptophan protein 2 homolog [K14558]
- 100121419: U3 small nucleolar ribonucleoprotein protein MPP10 [K14559]
- 100116137: U3 small nucleolar ribonucleoprotein protein IMP3 [K14560]
- 100119069: U3 small nucleolar ribonucleoprotein protein IMP4 [K14561]
- Fib (100117537): rRNA 2'-O-methyltransferase fibrillarin [K14563; EC 2.1.1.-]
- Nop56 (100120066): nucleolar protein 56 [K14564]
- nop5 (100117102): nucleolar protein 58 [K14565]
- hoip (103317617): NHP2-like protein 1 homolog [K12845]
- Nop60B (100121168): Nucleolar protein at 60B homolog [K11131; EC 5.4.99.-]
- NHP2 (100123283): H/ACA ribonucleoprotein complex subunit 2-like protein [K11129]
- Gar1 (100115334): probable H/ACA ribonucleoprotein complex subunit 1 [K11128]
- Nop10 (100122891): H/ACA ribonucleoprotein complex subunit 3 [K11130]
- Bka (100118730): rRNA-processing protein FCF1 homolog [K14566]
- 100118348: U3 small nucleolar RNA-associated protein 14 homolog A [K14567]
- drosha (100117545): ribonuclease 3 [K03685; EC 3.1.26.3]
- 100680224: ribosomal RNA small subunit methyltransferase NEP1 [K14568; EC 2.1.1.260]
- 100121428: ribosome biogenesis protein BMS1 homolog [K14569]
- l(1)G0020 (100123928): RNA cytidine acetyltransferase [K14521; EC 2.3.1.-]
- Rtc1 (100121169): probable RNA 3'-terminal phosphate cyclase-like protein [K11108]
- Pop1 (100115548): ribonucleases P/MRP protein subunit POP1 [K01164; EC 3.1.26.5]
- 100679008: uncharacterized protein LOC100679008 [K14523; EC 3.1.26.5]
- Pop4 (100122856): ribonuclease P protein subunit p29 isoform X2 [K03538; EC 3.1.26.5]
- Pop5 (100680529): uncharacterized protein LOC100680529 [K03537; EC 3.1.26.5]
- Rpp20 (100116662): ribonuclease P protein subunit p20 [K14527; EC 3.1.26.5]
- Rpp30 (100170021): RNaseP protein p30 [K03539; EC 3.1.26.5]
- 100119502: ribonuclease P protein subunit p40 [K14530; EC 3.1.26.5]
- Rexo5 (100124006): RNA exonuclease 5 [K14570; EC 3.1.-.-]
- prage (100679575): uncharacterized protein LOC100679575 isoform X1 [K14570; EC 3.1.-.-]
- 100680126: RNA exonuclease 1 homolog [K14570; EC 3.1.-.-]
- 100115430: oligoribonuclease [K13288; EC 3.1.-.-]
- 100120309: oligoribonuclease-like [K13288; EC 3.1.-.-]
- 103317892: probable oligoribonuclease [K13288; EC 3.1.-.-]
- pcm (100119339): 5'-3' exoribonuclease 1 isoform X2 [K12618; EC 3.1.13.-]
- 100123157: 5'-3' exoribonuclease 1 [K12618; EC 3.1.13.-]
- Rat1 (100117393): 5'-3' exoribonuclease 2 homolog [K12619; EC 3.1.13.-]
- Non1 (100117603): nucleolar GTP-binding protein 1 [K06943]
- Ns2 (100116782): nucleolar GTP-binding protein 2 [K14537]
- Ns1 (100117929): guanine nucleotide-binding protein-like 3 homolog [K14538]
- smid (100114112): nuclear valosin-containing protein-like isoform X3 [K14571]
- 100120017: midasin [K14572]
- 100122103: RNA-binding protein 28 [K14573]
- 100119571: RNA-binding protein NOB1 isoform X1 [K11883]
- Ran (100114116): GTP-binding nuclear protein Ran [K07936]
- emb (100113768): exportin-1 [K14290]
- Nmd3 (100120138): nonsense-mediated mRNA 3 [K07562]
- 100113601: nuclear RNA export factor 1 [K14284]
- 100216548: small bristles-like [K14284]
- 100677806: nuclear RNA export factor 2 [K14284]
- Nxt1 (100116332): NTF2-related export protein [K14285]
- eIF6 (100115084): eukaryotic translation initiation factor 6 [K03264]
- Sbds (100114988): ribosome maturation protein SBDS [K14574]
- 100121680: elongation factor-like GTPase 1 isoform X1 [K14536; EC 3.6.5.-]
- Ns3 (100118461): large subunit GTPase 1 homolog [K14539; EC 3.6.1.-]
- 100118839: ATPase family protein 2 homolog isoform X2 [K14575]
- Ak6 (100120382): adenylate kinase isoenzyme 6 [K18532; EC 2.7.4.3]
- RIOK1 (100122531): serine/threonine-protein kinase RIO1 [K07178; EC 2.7.11.1]
- RIOK2 (100115176): serine/threonine-protein kinase rio2 [K07179; EC 2.7.11.1]
- 116417854: small subunit ribosomal RNA [K01979]
- 116417855: small subunit ribosomal RNA [K01979]
- 116417857: small subunit ribosomal RNA [K01979]
- 116417858: small subunit ribosomal RNA [K01979]
- 116417859: small subunit ribosomal RNA [K01979]
- 116417860: small subunit ribosomal RNA [K01979]
- 116417861: small subunit ribosomal RNA [K01979]
- 116417862: small subunit ribosomal RNA [K01979]
- 116417863: small subunit ribosomal RNA [K01979]
- 116417865: small subunit ribosomal RNA [K01979]
- 116417866: small subunit ribosomal RNA [K01979]
- 116418075: small subunit ribosomal RNA [K01979]
- 116418076: small subunit ribosomal RNA [K01979]
- 116418077: small subunit ribosomal RNA [K01979]
- 116418078: small subunit ribosomal RNA [K01979]
- 116418079: small subunit ribosomal RNA [K01979]
- 116418080: small subunit ribosomal RNA [K01979]
- 116418081: small subunit ribosomal RNA [K01979]
- 116418082: small subunit ribosomal RNA [K01979]
- 116418084: small subunit ribosomal RNA [K01979]
- 116418085: small subunit ribosomal RNA [K01979]
- 116418086: small subunit ribosomal RNA [K01979]
- 116418087: small subunit ribosomal RNA [K01979]
- 116418088: small subunit ribosomal RNA [K01979]
- 116418089: small subunit ribosomal RNA [K01979]
- 116418125: small subunit ribosomal RNA [K01979]
- 116418133: small subunit ribosomal RNA [K01979]
- 116418134: small subunit ribosomal RNA [K01979]
- 116418135: small subunit ribosomal RNA [K01979]
- 116418136: small subunit ribosomal RNA [K01979]
- 116418137: small subunit ribosomal RNA [K01979]
- 116418138: small subunit ribosomal RNA [K01979]
- 116418140: small subunit ribosomal RNA [K01979]
- 116418141: small subunit ribosomal RNA [K01979]
- 116418168: small subunit ribosomal RNA [K01979]
- 116418173: small subunit ribosomal RNA [K01979]
- 116418174: small subunit ribosomal RNA [K01979]
- 116418176: small subunit ribosomal RNA [K01979]
- 116418184: small subunit ribosomal RNA [K01979]
- 116418185: small subunit ribosomal RNA [K01979]
- 116418186: small subunit ribosomal RNA [K01979]
- 116418196: small subunit ribosomal RNA [K01979]
- 116418198: small subunit ribosomal RNA [K01979]
- 116418202: small subunit ribosomal RNA [K01979]
- 116418203: small subunit ribosomal RNA [K01979]
- 116418204: small subunit ribosomal RNA [K01979]
- 116418205: small subunit ribosomal RNA [K01979]
- 116418206: small subunit ribosomal RNA [K01979]
- 116418207: small subunit ribosomal RNA [K01979]
- 116418227: small subunit ribosomal RNA [K01979]
- 116418230: small subunit ribosomal RNA [K01979]
- 116418240: small subunit ribosomal RNA [K01979]
- 116418241: small subunit ribosomal RNA [K01979]
- 116418242: small subunit ribosomal RNA [K01979]
- 116418243: small subunit ribosomal RNA [K01979]
- 116418244: small subunit ribosomal RNA [K01979]
- 116418245: small subunit ribosomal RNA [K01979]
- 116418246: small subunit ribosomal RNA [K01979]
- 116418262: small subunit ribosomal RNA [K01979]
- 116418265: small subunit ribosomal RNA [K01979]
- 116418297: small subunit ribosomal RNA [K01979]
- 116417841: 5.8S ribosomal RNA [K01986]
- 116417842: 5.8S ribosomal RNA [K01986]
- 116417843: 5.8S ribosomal RNA [K01986]
- 116417844: 5.8S ribosomal RNA [K01986]
- 116417845: 5.8S ribosomal RNA [K01986]
- 116417846: 5.8S ribosomal RNA [K01986]
- 116417847: 5.8S ribosomal RNA [K01986]
- 116417848: 5.8S ribosomal RNA [K01986]
- 116417849: 5.8S ribosomal RNA [K01986]
- 116417850: 5.8S ribosomal RNA [K01986]
- 116417851: 5.8S ribosomal RNA [K01986]
- 116417852: 5.8S ribosomal RNA [K01986]
- 116417853: 5.8S ribosomal RNA [K01986]
- 116417864: 5.8S ribosomal RNA [K01986]
- 116417867: 5.8S ribosomal RNA [K01986]
- 116417873: 5.8S ribosomal RNA [K01986]
- 116418061: 5.8S ribosomal RNA [K01986]
- 116418062: 5.8S ribosomal RNA [K01986]
- 116418063: 5.8S ribosomal RNA [K01986]
- 116418064: 5.8S ribosomal RNA [K01986]
- 116418065: 5.8S ribosomal RNA [K01986]
- 116418066: 5.8S ribosomal RNA [K01986]
- 116418067: 5.8S ribosomal RNA [K01986]
- 116418068: 5.8S ribosomal RNA [K01986]
- 116418069: 5.8S ribosomal RNA [K01986]
- 116418070: 5.8S ribosomal RNA [K01986]
- 116418071: 5.8S ribosomal RNA [K01986]
- 116418072: 5.8S ribosomal RNA [K01986]
- 116418073: 5.8S ribosomal RNA [K01986]
- 116418074: 5.8S ribosomal RNA [K01986]
- 116418083: 5.8S ribosomal RNA [K01986]
- 116418091: 5.8S ribosomal RNA [K01986]
- 116418103: 5.8S ribosomal RNA [K01986]
- 116418124: 5.8S ribosomal RNA [K01986]
- 116418129: 5.8S ribosomal RNA [K01986]
- 116418130: 5.8S ribosomal RNA [K01986]
- 116418131: 5.8S ribosomal RNA [K01986]
- 116418132: 5.8S ribosomal RNA [K01986]
- 116418139: 5.8S ribosomal RNA [K01986]
- 116418149: 5.8S ribosomal RNA [K01986]
- 116418150: 5.8S ribosomal RNA [K01986]
- 116418151: 5.8S ribosomal RNA [K01986]
- 116418167: 5.8S ribosomal RNA [K01986]
- 116418171: 5.8S ribosomal RNA [K01986]
- 116418172: 5.8S ribosomal RNA [K01986]
- 116418175: 5.8S ribosomal RNA [K01986]
- 116418183: 5.8S ribosomal RNA [K01986]
- 116418193: 5.8S ribosomal RNA [K01986]
- 116418194: 5.8S ribosomal RNA [K01986]
- 116418195: 5.8S ribosomal RNA [K01986]
- 116418197: 5.8S ribosomal RNA [K01986]
- 116418200: 5.8S ribosomal RNA [K01986]
- 116418201: 5.8S ribosomal RNA [K01986]
- 116418211: 5.8S ribosomal RNA [K01986]
- 116418215: 5.8S ribosomal RNA [K01986]
- 116418216: 5.8S ribosomal RNA [K01986]
- 116418217: 5.8S ribosomal RNA [K01986]
- 116418226: 5.8S ribosomal RNA [K01986]
- 116418229: 5.8S ribosomal RNA [K01986]
- 116418237: 5.8S ribosomal RNA [K01986]
- 116418238: 5.8S ribosomal RNA [K01986]
- 116418239: 5.8S ribosomal RNA [K01986]
- 116418247: 5.8S ribosomal RNA [K01986]
- 116418254: 5.8S ribosomal RNA [K01986]
- 116418255: 5.8S ribosomal RNA [K01986]
- 116418256: 5.8S ribosomal RNA [K01986]
- 116418261: 5.8S ribosomal RNA [K01986]
- 116418264: 5.8S ribosomal RNA [K01986]
- 116418296: 5.8S ribosomal RNA [K01986]
- 116418090: large subunit ribosomal RNA [K01982]
- 116418092: large subunit ribosomal RNA [K01982]
- 116418093: large subunit ribosomal RNA [K01982]
- 116418095: large subunit ribosomal RNA [K01982]
- 116418096: large subunit ribosomal RNA [K01982]
- 116418097: large subunit ribosomal RNA [K01982]
- 116418098: large subunit ribosomal RNA [K01982]
- 116418126: large subunit ribosomal RNA [K01982]
- 116418142: large subunit ribosomal RNA [K01982]
- 116418143: large subunit ribosomal RNA [K01982]
- 116418144: large subunit ribosomal RNA [K01982]
- 116418145: large subunit ribosomal RNA [K01982]
- 116418146: large subunit ribosomal RNA [K01982]
- 116418148: large subunit ribosomal RNA [K01982]
- 116418169: large subunit ribosomal RNA [K01982]
- 116418187: large subunit ribosomal RNA [K01982]
- 116418188: large subunit ribosomal RNA [K01982]
- 116418208: large subunit ribosomal RNA [K01982]
- 116418209: large subunit ribosomal RNA [K01982]
- 116418210: large subunit ribosomal RNA [K01982]
- 116418212: large subunit ribosomal RNA [K01982]
- 116418228: large subunit ribosomal RNA [K01982]
- 116418231: large subunit ribosomal RNA [K01982]
- 116418248: large subunit ribosomal RNA [K01982]
- 116418249: large subunit ribosomal RNA [K01982]
- 116418250: large subunit ribosomal RNA [K01982]
- 116418263: large subunit ribosomal RNA [K01982]
- 116416033: 5S ribosomal RNA [K01981]
- 116416034: 5S ribosomal RNA [K01981]
- 116416035: 5S ribosomal RNA [K01981]
- 116416036: 5S ribosomal RNA [K01981]
- 116416037: 5S ribosomal RNA [K01981]
- 116416038: 5S ribosomal RNA [K01981]
- 116416039: 5S ribosomal RNA [K01981]
- 116416040: 5S ribosomal RNA [K01981]
- 116416041: 5S ribosomal RNA [K01981]
- 116416042: 5S ribosomal RNA [K01981]
- 116416043: 5S ribosomal RNA [K01981]
- 116416044: 5S ribosomal RNA [K01981]
- 116416045: 5S ribosomal RNA [K01981]
- 116416046: 5S ribosomal RNA [K01981]
- 116416047: 5S ribosomal RNA [K01981]
- 116416048: 5S ribosomal RNA [K01981]
- 116416049: 5S ribosomal RNA [K01981]
- 116416050: 5S ribosomal RNA [K01981]
- 116416051: 5S ribosomal RNA [K01981]
- 116416673: 5S ribosomal RNA [K01981]
- 116416830: 5S ribosomal RNA [K01981]
- 116416987: 5S ribosomal RNA [K01981]
- 116416993: 5S ribosomal RNA [K01981]
- 116416994: 5S ribosomal RNA [K01981]
- 116416995: 5S ribosomal RNA [K01981]
- 116416996: 5S ribosomal RNA [K01981]
- 116417293: 5S ribosomal RNA [K01981]
- 116417471: 5S ribosomal RNA [K01981]
- 116417472: 5S ribosomal RNA [K01981]
- 116417473: 5S ribosomal RNA [K01981]
- 116417474: 5S ribosomal RNA [K01981]
- 116417475: 5S ribosomal RNA [K01981]
- 116417476: 5S ribosomal RNA [K01981]
- 116417477: 5S ribosomal RNA [K01981]
- 116417478: 5S ribosomal RNA [K01981]
- 116417479: 5S ribosomal RNA [K01981]
- 116417480: 5S ribosomal RNA [K01981]
- 116417481: 5S ribosomal RNA [K01981]
- 116417482: 5S ribosomal RNA [K01981]
- 116417488: 5S ribosomal RNA [K01981]
- 116417499: 5S ribosomal RNA [K01981]
- 116417503: 5S ribosomal RNA [K01981]
- 116417504: 5S ribosomal RNA [K01981]
- 116417505: 5S ribosomal RNA [K01981]
- 116417506: 5S ribosomal RNA [K01981]
- 116417507: 5S ribosomal RNA [K01981]
- 116417508: 5S ribosomal RNA [K01981]
- 116417509: 5S ribosomal RNA [K01981]
- 116417510: 5S ribosomal RNA [K01981]
- 116417511: 5S ribosomal RNA [K01981]
- 116417512: 5S ribosomal RNA [K01981]
- 116417513: 5S ribosomal RNA [K01981]
- 116417514: 5S ribosomal RNA [K01981]
- 116417515: 5S ribosomal RNA [K01981]
- 116417516: 5S ribosomal RNA [K01981]
- 116417517: 5S ribosomal RNA [K01981]
- 116417518: 5S ribosomal RNA [K01981]
- 116417519: 5S ribosomal RNA [K01981]
- 116417520: 5S ribosomal RNA [K01981]
- 116417521: 5S ribosomal RNA [K01981]
- 116417522: 5S ribosomal RNA [K01981]
- 116417523: 5S ribosomal RNA [K01981]
- 116417524: 5S ribosomal RNA [K01981]
- 116417525: 5S ribosomal RNA [K01981]
- 116417526: 5S ribosomal RNA [K01981]
- 116417527: 5S ribosomal RNA [K01981]
- 116417528: 5S ribosomal RNA [K01981]
- 116417529: 5S ribosomal RNA [K01981]
- 116417530: 5S ribosomal RNA [K01981]
- 116417531: 5S ribosomal RNA [K01981]
- 116417532: 5S ribosomal RNA [K01981]
- 116417533: 5S ribosomal RNA [K01981]
- 116417534: 5S ribosomal RNA [K01981]
- 116417535: 5S ribosomal RNA [K01981]
- 116417536: 5S ribosomal RNA [K01981]
- 116417537: 5S ribosomal RNA [K01981]
- 116417538: 5S ribosomal RNA [K01981]
- 116417539: 5S ribosomal RNA [K01981]
- 116417540: 5S ribosomal RNA [K01981]
- 116417541: 5S ribosomal RNA [K01981]
- 116417542: 5S ribosomal RNA [K01981]
- 116417543: 5S ribosomal RNA [K01981]
- 116417544: 5S ribosomal RNA [K01981]
- 116417545: 5S ribosomal RNA [K01981]
- 116417546: 5S ribosomal RNA [K01981]
- 116417547: 5S ribosomal RNA [K01981]
- 116417548: 5S ribosomal RNA [K01981]
- 116417669: 5S ribosomal RNA [K01981]
- 116415872: small nucleolar RNA U3 [K14483]
- 116416421: small nucleolar RNA U3 [K14483]
- 116416422: small nucleolar RNA U3 [K14483]
- 116416502: small nucleolar RNA U3 [K14483]
- 116416678: small nucleolar RNA U3 [K14483]
